One subsystem of EMBL GEMs Streptomyces leeuwenhoekii C34 DSM 42122 NRRL B 24963, a genome-scale metabolic model of Streptomyces leeuwenhoekii C34 DSM 42122 NRRL B 24963: 12 reactions and 8 genes.
The model file names no subsystems; reactions are grouped by the subsystem or pathway that their identifiers have in BiGG, VMH, KEGG or MetaCyc, so a group may be only a fragment of its pathway.

- H+ + Nicotinamide adenine dinucleotide phosphate - reduced + O2 + Stearoyl-CoA (n-C18:0CoA) → 2 H2O + Nicotinamide adenine dinucleotide phosphate + Octadecenoyl-CoA (n-C18:1CoA) in the cytosol. Stearoyl CoA desaturase  n C180CoA   n C181CoA (EC 1.14.19.1), encoded by WP_029383520.1.
- ATP + 9 Coenzyme A + 7 Flavin adenine dinucleotide oxidized + 8 H2O + 8 Nicotinamide adenine dinucleotide + Octadecenoate (n-C18:1) → 9 Acetyl-CoA + AMP + 7 Flavin adenine dinucleotide reduced + 8 H+ + 8 Nicotinamide adenine dinucleotide - reduced + Diphosphate in the cytosol. FAO10, encoded by WP_029382888.1 and WP_029386206.1 and WP_029386552.1 and WP_029387153.1.
- ATP + 8 Coenzyme A + 6 Flavin adenine dinucleotide oxidized + 7 H2O + Hexadecenoate (n-C16:1) + 7 Nicotinamide adenine dinucleotide → 8 Acetyl-CoA + AMP + 6 Flavin adenine dinucleotide reduced + 7 H+ + 7 Nicotinamide adenine dinucleotide - reduced + Diphosphate in the cytosol. FAO11, encoded by WP_029382888.1 and WP_029386206.1 and WP_029386552.1 and WP_029387153.1.
- Dodecanoate (n-C12:0) + 3 H+ + Malonyl-CoA + 2 Nicotinamide adenine dinucleotide phosphate - reduced → CO2 + Coenzyme A + H2O + 2 Nicotinamide adenine dinucleotide phosphate + Tetradecanoate (n-C14:0) in the cytosol. Fatty acid synthase  n C140 (EC 2.3.1.85), encoded by WP_029384721.1.
- ATP + 7 Coenzyme A + 6 Flavin adenine dinucleotide oxidized + 6 H2O + 6 Nicotinamide adenine dinucleotide + Tetradecanoate (n-C14:0) → 7 Acetyl-CoA + AMP + 6 Flavin adenine dinucleotide reduced + 6 H+ + 6 Nicotinamide adenine dinucleotide - reduced + Diphosphate in the cytosol. Fatty acid oxidation (tetradecanoate), encoded by WP_029382888.1 and WP_029386206.1 and WP_029386552.1 and WP_029387153.1.
- H+ + Malonyl-CoA → Acetyl-CoA + CO2 in the cytosol. Malonyl-CoA Decarboxylase cytoplasmic (EC 4.1.1.9), encoded by WP_029380886.1.
- H2O + Phosphatidyl 1D myo inositol → 1,2-Diacyl-sn-glycerol (dihexadecanoyl, n-C16:0) + H+ + 1D-myo-Inositol 1-phosphate in the cytosol. PLCD, encoded by WP_029386512.1.
- H2O + Phosphatidylethanolamine (dihexadecanoyl, n-C16:0) → 2-Acyl-sn-glycero-3-phosphoethanolamine (n-C16:0) + H+ + Hexadecanoate (n-C16:0) in the cytosol. PLIPA1E160 (EC 3.1.1.32), no gene assigned.
- ATP + 8 Coenzyme A + 7 Flavin adenine dinucleotide oxidized + 7 H2O + Hexadecanoate (n-C16:0) + 7 Nicotinamide adenine dinucleotide → 8 Acetyl-CoA + AMP + 7 Flavin adenine dinucleotide reduced + 7 H+ + 7 Nicotinamide adenine dinucleotide - reduced + Diphosphate in the cytosol. Fatty acid oxidation (n-C16:0), encoded by WP_029382888.1 and WP_029386206.1 and WP_029386552.1 and WP_029387153.1.
- H2O + Phosphatidylethanolamine (dioctadecanoyl, n-C18:0) → 2-Acyl-sn-glycero-3-phosphoethanolamine (n-C18:0) + H+ + Octadecanoate (n-C18:0) in the cytosol. PLIPA1E180 (EC 3.1.1.32), no gene assigned.
- ATP + 9 Coenzyme A + 8 Flavin adenine dinucleotide oxidized + 8 H2O + 8 Nicotinamide adenine dinucleotide + Octadecanoate (n-C18:0) → 9 Acetyl-CoA + AMP + 8 Flavin adenine dinucleotide reduced + 8 H+ + 8 Nicotinamide adenine dinucleotide - reduced + Diphosphate in the cytosol. Fatty acid oxidation (octadecanoate), encoded by WP_029382888.1 and WP_029386206.1 and WP_029386552.1 and WP_029387153.1.
- 3 H+ + Malonyl-CoA + 2 Nicotinamide adenine dinucleotide phosphate - reduced + Octadecanoate (n-C18:0) → CO2 + Coenzyme A + H2O + 2 Nicotinamide adenine dinucleotide phosphate + Arachidic acid in the cytosol. FAS200, no gene assigned.

Subsystem: Fatty Acid Metabolism